Organism: Digitaria exilis
Source: MapMan bin assignment (PLAZA 5.0)

Genes assigned to this bin (9):
Dexi9A01G0003870, Dexi3A01G0008420, Dexi4A01G0000050, Dexi4B01G0000050, Dexi8B01G0001020, Dexi8A01G0001070, Dexi9B01G0039070, Dexi3B01G0008560, Dexi3B01G0021070

MapMan bin: Protein homeostasis > ubiquitin-proteasome system > ubiquitin-fold protein conjugation > ubiquitin conjugation (ubiquitylation) > ubiquitin-ligase E3 activities > RING-domain E3 ligase activities > RING-H2-class ligase activities > BTL-subclass ligase
Identifier: 19.2.2.1.4.3.3.2
Parent bin: Protein homeostasis > ubiquitin-proteasome system > ubiquitin-fold protein conjugation > ubiquitin conjugation (ubiquitylation) > ubiquitin-ligase E3 activities > RING-domain E3 ligase activities > RING-H2-class ligase activities
